One subsystem of AGORA2 Coprococcus comes ERR1022427, a genome-scale metabolic model of Coprococcus comes ERR1022427, version 2.01: 7 reactions and 6 genes.

reaction | equation | compartment | EC | gene rule | PMID
Glutamine-Fructose-6-Phosphate Transaminase | D-Fructose 6-phosphate + L-glutamine → D-Glucosamine 6-phosphate + L-glutamate | cytosol | 2.6.1.16 | ERR1022427.contigs.RAST.CDS.3100 | -
UDP-N-Acetylglucosamine Diphosphorylase | N-Acetyl-D-glucosamine 1-phosphate + H+ + UTP → Diphosphate + UDP-N-acetyl-alpha-D-glucosamine(2-) | cytosol | 2.7.7.23 | unknown gene and ERR1022427.contigs.RAST.CDS.2356 | -
UDP-N-acetylglucosamine 2-epimerase | UDP-N-acetyl-alpha-D-glucosamine(2-) ⇌ UDP-N-acetyl-D-mannosamine | cytosol | 5.1.3.14 | - | -
beta-1,4-N-acetylmannosaminyltransferase | UDP-N-acetyl-D-mannosamine + Undecaprenyl diphospho N-acetyl-glucosamine ⇌ N-Acetyl-beta-D-mannosaminyl-1,4-N-acetyl-D- glucosaminyldiphosphoundecaprenol + H+ + UDP | cytosol | 2.4.1.187 | ERR1022427.contigs.RAST.CDS.2554 | -
UDP-N-Acetylglucosamine 4-Epimerase | UDP-N-acetyl-alpha-D-glucosamine(2-) ⇌ UDP-N-acetyl-D-galactosamine(2-) | cytosol | 5.1.3.7 | ERR1022427.contigs.RAST.CDS.3369 | -
UDP-N-acetylglucosamine 1-carboxyvinyltransferase (EC 2.5.1.7) | Phosphoenolpyruvate + UDP-N-acetyl-alpha-D-glucosamine(2-) ⇌ phosphate + UDP-N-acetyl-3-O-(1-carboxyvinyl)-D-glucosamine | cytosol | 2.5.1.7 | ERR1022427.contigs.RAST.CDS.1613 | -
UDPgalactopyranose mutase | UDP-D-galactose(2-) → UDP-D-galacto-1,4-furanose | cytosol | 5.4.99.9 | ERR1022427.contigs.RAST.CDS.3105 | -

Genes: ERR1022427.contigs.RAST.CDS.3100, ERR1022427.contigs.RAST.CDS.2554, ERR1022427.contigs.RAST.CDS.3369, ERR1022427.contigs.RAST.CDS.1613, ERR1022427.contigs.RAST.CDS.2356, ERR1022427.contigs.RAST.CDS.3105

Subsystem: Aminosugar metabolism